# Glycine, serine and threonine metabolism - Capnocytophaga haemolytica
KEGG pathway chg00260
Organism: Capnocytophaga haemolytica (Prokaryotes > Bacteria > Bacteroidota > Capnocytophaga)
Derived from the reference map by orthology, which does not show that the pathway is active here.
Class: Metabolism > Amino acid metabolism

## Threonine biosynthesis, aspartate => homoserine => threonine (module M00018, complete in this genome)
Step 1: L-Aspartate => 4-Phospho-L-aspartate. ATP + L-Aspartate <=> ADP + 4-Phospho-L-aspartate (R00480, EC 2.7.2.4). Catalysed by aspartate kinase: AXF12_04670; bifunctional aspartokinase / homoserine dehydrogenase 1: AXF12_07095, AXF12_04445.
Step 2: 4-Phospho-L-aspartate => L-Aspartate 4-semialdehyde. L-Aspartate 4-semialdehyde + Orthophosphate + NADP+ <=> 4-Phospho-L-aspartate + NADPH + H+ (R02291, EC 1.2.1.11). Catalysed by aspartate-semialdehyde dehydrogenase: AXF12_08530.
Step 3: L-Aspartate 4-semialdehyde <=> L-Homoserine. L-Homoserine + NAD+ <=> L-Aspartate 4-semialdehyde + NADH + H+ (R01773, EC 1.1.1.3). Catalysed by bifunctional aspartokinase / homoserine dehydrogenase 1: AXF12_07095, AXF12_04445. Alternatively: L-Homoserine + NADP+ <=> L-Aspartate 4-semialdehyde + NADPH + H+ (R01775, EC 1.1.1.3). Catalysed by bifunctional aspartokinase / homoserine dehydrogenase 1: AXF12_07095, AXF12_04445.
Step 4: L-Homoserine => O-Phospho-L-homoserine. ATP + L-Homoserine <=> ADP + O-Phospho-L-homoserine (R01771, EC 2.7.1.39). Catalysed by homoserine kinase: AXF12_08550.
Step 5: O-Phospho-L-homoserine => L-Threonine. O-Phospho-L-homoserine + H2O <=> L-Threonine + Orthophosphate (R01466, EC 4.2.3.1). Catalysed by threonine synthase: AXF12_05225.

## Glycine cleavage system (module M00621, complete in this genome)
Step 1: Glycine + Lipoylprotein <=> [Protein]-S8-aminomethyldihydrolipoyllysine + CO2 (R03425, EC 1.4.4.2). Catalysed by glycine cleavage system P protein (glycine dehydrogenase): AXF12_11165.
Step 2: [Protein]-S8-aminomethyldihydrolipoyllysine + Tetrahydrofolate <=> Dihydrolipoylprotein + 5,10-Methylenetetrahydrofolate + Ammonia (R04125, EC 2.1.2.10). Catalysed by glycine cleavage system T protein (aminomethyltransferase): AXF12_04120.
Step 3: Dihydrolipoylprotein => Lipoylprotein. Dihydrolipoylprotein + NAD+ <=> Lipoylprotein + NADH + H+ (R03815, EC 1.8.1.4). Catalysed by dihydrolipoyl dehydrogenase: AXF12_08495, AXF12_05270.
Step 4: From the substrate of step 2: Glycine + Tetrahydrofolate => Ammonia + 5,10-Methylenetetrahydrofolate. Glycine + Tetrahydrofolate + NAD+ <=> 5,10-Methylenetetrahydrofolate + Ammonia + CO2 + NADH + H+ (R01221, EC 1.4.1.27). Catalysed by glycine cleavage system P protein (glycine dehydrogenase): AXF12_11165; dihydrolipoyl dehydrogenase: AXF12_08495, AXF12_05270; glycine cleavage system T protein (aminomethyltransferase): AXF12_04120; glycine cleavage system H protein: AXF12_04895.

## Serine biosynthesis, glycerate-3P => serine (module M00020, partly present)
Step 1: 3-Phospho-D-glycerate <=> 3-Phosphonooxypyruvate. 3-Phospho-D-glycerate + NAD+ <=> 3-Phosphonooxypyruvate + NADH + H+ (R01513, EC 1.1.1.95). Catalysed by D-3-phosphoglycerate dehydrogenase / 2-oxoglutarate reductase: AXF12_02390, AXF12_05525.
Step 2: 3-Phosphonooxypyruvate <=> O-Phospho-L-serine. O-Phospho-L-serine + 2-Oxoglutarate <=> 3-Phosphonooxypyruvate + L-Glutamate (R04173, EC 2.6.1.52). Catalysed by phosphoserine aminotransferase: AXF12_04970.
Step 3: O-Phospho-L-serine => L-Serine. Reaction R00582. No gene is listed for this step.

## Further reactions
  Glycine <=> L-Serine. 5,10-Methylenetetrahydrofolate + Glycine + H2O <=> Tetrahydrofolate + L-Serine (R00945, EC 2.1.2.1). Catalysed by glycine hydroxymethyltransferase: glyA (AXF12_08100).
  L-Serine => Pyruvate. L-Serine <=> Pyruvate + Ammonia (R00220, EC 4.3.1.17, 4.3.1.19). Catalysed by L-serine dehydratase: AXF12_07590; threonine dehydratase: AXF12_10900.
  L-Serine + L-Homocysteine => L-Cystathionine. L-Serine + L-Homocysteine <=> L-Cystathionine + H2O (R01290, EC 4.2.1.22). Catalysed by cystathionine beta-synthase: AXF12_04540.
  L-Threonine <=> Glycine. L-Threonine <=> Glycine + Acetaldehyde (R00751, EC 4.1.2.48). Catalysed by threonine aldolase: AXF12_06370.
  Glycine <=> L-2-Amino-3-oxobutanoic acid. Acetyl-CoA + Glycine <=> CoA + L-2-Amino-3-oxobutanoic acid (R00371, EC 2.3.1.29). Catalysed by glycine C-acetyltransferase: AXF12_04535.
  Glycine <=> L-Allothreonine. L-Allothreonine <=> Glycine + Acetaldehyde (R06171, EC 4.1.2.48). Catalysed by threonine aldolase: AXF12_06370.
  L-Threonine => 2-Oxobutanoate. L-Threonine <=> 2-Oxobutanoate + Ammonia (R00996, EC 4.3.1.19). Catalysed by threonine dehydratase: AXF12_10900.
  L-Serine => L-Cysteine. L-Serine + Hydrogen sulfide <=> L-Cysteine + H2O (R00891, EC 4.2.1.22). Catalysed by cystathionine beta-synthase: AXF12_04540.
  L-Serine => Phosphatidylserine. CDP-diacylglycerol + L-Serine <=> CMP + Phosphatidylserine (R01800, EC 2.7.8.8). Catalysed by CDP-diacylglycerol---serine O-phosphatidyltransferase: AXF12_09555.
  L-Serine => L-Tryptophan. L-Serine + Indoleglycerol phosphate <=> L-Tryptophan + D-Glyceraldehyde 3-phosphate + H2O (R02722, EC 4.2.1.20). Catalysed by tryptophan synthase beta chain: AXF12_00275.
  D-Glycerate <=> Hydroxypyruvate. D-Glycerate + NAD+ <=> Hydroxypyruvate + NADH + H+ (R01388, EC 1.1.1.29). Catalysed by glycerate dehydrogenase: AXF12_04240.
  2-Phospho-D-glycerate <=> 3-Phospho-D-glycerate (R01518, EC 5.4.2.11). Catalysed by 2,3-bisphosphoglycerate-dependent phosphoglycerate mutase: gpmA (AXF12_08010).

## Modules complete in this genome
  Threonine biosynthesis, aspartate => homoserine => threonine (M00018)
  Glycine cleavage system (M00621)
